# Base excision repair - Lactobacillus ultunensis
KEGG pathway luu03410
Organism: Lactobacillus ultunensis (Prokaryotes > Bacteria > Bacilli > Lactobacillus)
The steps and any description are KEGG's general ones. This genome's genes are matched to them by orthology.
Class: Genetic Information Processing > Replication and repair

Base excision repair (BER) is the predominant DNA damage repair pathway for the processing of small base lesions, derived from oxidation and alkylation damages. BER is normally defined as DNA repair initiated by lesion-specific DNA glycosylases and completed by either of the two sub-pathways: short-patch BER where only one nucleotide is replaced and long-patch BER where 2-13 nucleotides are replaced. Each sub-pathway of BER relies on the formation of protein complexes that assemble at the site of the DNA lesion and facilitate repair in a coordinated fashion. This process of complex formation appears to provide an increase in specificity and efficiency to the BER pathway, thereby facilitating the maintenance of genome integrity by preventing the accumulation of highly toxic repair intermediates.

## Genes
- nth (H4B44_05050): endonuclease III [K10773; EC 3.2.2.-, 4.2.99.18]
- H4B44_07650: uracil-DNA glycosylase [K03648; EC 3.2.2.27]
- H4B44_00685: DNA-3-methyladenine glycosylase [K03652; EC 3.2.2.21]
- mutM (H4B44_03395): bifunctional DNA-formamidopyrimidine glycosylase/DNA-(apurinic or apyrimidinic site) lyase [K10563; EC 3.2.2.23, 4.2.99.18]
- H4B44_00875: DNA-3-methyladenine glycosylase I [K01246; EC 3.2.2.20]
- H4B44_04515: uracil-DNA glycosylase [K21929; EC 3.2.2.27]
- xth (H4B44_00390): exodeoxyribonuclease III [K01142; EC 3.1.11.2]
- polA (H4B44_03390): DNA polymerase I [K02335; EC 2.7.7.7]
- recJ (H4B44_04700): single-stranded-DNA-specific exonuclease RecJ [K07462; EC 3.1.-.-]
- ligA (H4B44_08535): NAD-dependent DNA ligase LigA [K01972; EC 6.5.1.2]
